# Histidine metabolism - Ottowia sp. oral taxon 894
KEGG pathway oto00340
Organism: Ottowia sp. oral taxon 894 (Prokaryotes > Bacteria > Betaproteobacteria > Ottowia)
The steps and any description are KEGG's general ones. This genome's genes are matched to them by orthology.
Class: Metabolism > Amino acid metabolism

Histidine biosynthesis, PRPP => histidine (module M00026, complete in this genome)
(1) 5-Phospho-alpha-D-ribose 1-diphosphate <=> 1-(5-Phospho-D-ribosyl)-ATP. 1-(5-Phospho-D-ribosyl)-ATP + Diphosphate <=> ATP + 5-Phospho-alpha-D-ribose 1-diphosphate (R01071, EC 2.4.2.17). Catalysed by ATP phosphoribosyltransferase: hisG (ADJ79_05725); ATP phosphoribosyltransferase regulatory subunit: hisZ (ADJ79_01000).
(2) 1-(5-Phospho-D-ribosyl)-ATP => Phosphoribosyl-AMP. 1-(5-Phospho-D-ribosyl)-ATP + H2O <=> Phosphoribosyl-AMP + Diphosphate (R04035, EC 3.6.1.31). Catalysed by phosphoribosyl-ATP pyrophosphohydrolase: ADJ79_05735.
(3) Phosphoribosyl-AMP => 5-(5-Phospho-D-ribosylaminoformimino)-1-(5-phosphoribosyl)-imidazole-4-carboxamide. Phosphoribosyl-AMP + H2O <=> 5-(5-Phospho-D-ribosylaminoformimino)-1-(5-phosphoribosyl)-imidazole-4-carboxamide (R04037, EC 3.5.4.19). Catalysed by phosphoribosyl-AMP cyclohydrolase: hisI (ADJ79_05730).
(4) 5-(5-Phospho-D-ribosylaminoformimino)-1-(5-phosphoribosyl)-imidazole-4-carboxamide <=> N-(5'-Phospho-D-1'-ribulosylformimino)-5-amino-1-(5''-phospho-D-ribosyl)-4-imidazolecarboxamide (R04640, EC 5.3.1.16). Catalysed by phosphoribosylformimino-5-aminoimidazole carboxamide ribotide isomerase: ADJ79_02380.
(5) N-(5'-Phospho-D-1'-ribulosylformimino)-5-amino-1-(5''-phospho-D-ribosyl)-4-imidazolecarboxamide => D-erythro-1-(Imidazol-4-yl)glycerol 3-phosphate. N-(5'-Phospho-D-1'-ribulosylformimino)-5-amino-1-(5''-phospho-D-ribosyl)-4-imidazolecarboxamide + L-Glutamine <=> D-erythro-1-(Imidazol-4-yl)glycerol 3-phosphate + 1-(5'-Phosphoribosyl)-5-amino-4-imidazolecarboxamide + L-Glutamate (R04558, EC 4.3.2.10). Catalysed by imidazole glycerol-phosphate synthase subunit HisF: ADJ79_05965; imidazole glycerol-phosphate synthase subunit HisH: hisH (ADJ79_02390).
(6) D-erythro-1-(Imidazol-4-yl)glycerol 3-phosphate => 3-(Imidazol-4-yl)-2-oxopropyl phosphate. D-erythro-1-(Imidazol-4-yl)glycerol 3-phosphate <=> 3-(Imidazol-4-yl)-2-oxopropyl phosphate + H2O (R03457, EC 4.2.1.19). Catalysed by imidazoleglycerol-phosphate dehydratase: ADJ79_02405.
(7) 3-(Imidazol-4-yl)-2-oxopropyl phosphate <=> L-Histidinol phosphate. L-Histidinol phosphate + 2-Oxoglutarate <=> 3-(Imidazol-4-yl)-2-oxopropyl phosphate + L-Glutamate (R03243, EC 2.6.1.9). Catalysed by histidinol-phosphate aminotransferase: ADJ79_00765, ADJ79_02415.
(8) L-Histidinol phosphate => L-Histidinol. L-Histidinol phosphate + H2O <=> L-Histidinol + Orthophosphate (R03013, EC 3.1.3.15). Catalysed by histidinol-phosphatase: ADJ79_12530.
(9) L-Histidinol => L-Histidinal. L-Histidinol + NAD+ <=> L-Histidinal + NADH + H+ (R03012, EC 1.1.1.23). Catalysed by histidinol dehydrogenase: ADJ79_05375.
(10) L-Histidinal => L-Histidine. L-Histidinal + H2O + NAD+ <=> L-Histidine + NADH + H+ (R01163, EC 1.1.1.23). Catalysed by histidinol dehydrogenase: ADJ79_05375.

Further reactions
L-Glutamate + L-Cysteine => gamma-L-Glutamyl-L-cysteine. ATP + L-Glutamate + L-Cysteine <=> ADP + Orthophosphate + gamma-L-Glutamyl-L-cysteine (R00894, EC 6.3.2.2). Catalysed by glutamate---cysteine ligase: ADJ79_01040, ADJ79_06880.

Modules complete in this genome
Histidine biosynthesis, PRPP => histidine (M00026)
